Prephenate biosynthesis in Caldicellulosiruptor obsidiansis OB47

Class: Metabolic intermediate biosynthesis. Proteins placed by automatic annotation (unreviewed entries).

Sub-pathway: prephenate from chorismate
Step 1 of 1: chorismate mutase (EC 5.4.99.5). Genes: COB47_1233 (D9TKJ3)
  chorismate = prephenate [RHEA:13897]
